KBase model GCF_000025285.1: Terpenoid backbone biosynthesis
Organism: Archaeoglobus profundus DSM 5631
10 reactions and 4 genes.
The model file names no subsystems; reactions are grouped by the subsystem or pathway that their identifiers have in BiGG, VMH, KEGG or MetaCyc, so a group may be only a fragment of its pathway.

1. (R)-Mevalonate:NADP+ oxidoreductase (CoA acylating), EC 1.1.1.34
   2 NADPH + 2 H+ + HMG-CoA -> 2 NADP + CoA + Mevalonic acid  (cytosol)
   KEGG R02082

2. ATP:(R)-mevalonate 5-phosphotransferase, EC 2.7.1.36
   ATP + Mevalonic acid <-> ADP + H+ + 5-phosphomevalonate  (cytosol)
   Genes: mvk [ARCPR_RS04995]
   KEGG R02245

3. ATP:(R)-5-phosphomevalonate phosphotransferase, EC 2.7.4.2
   ATP + H+ + 5-phosphomevalonate -> ADP + 5-diphosphomevalonate  (cytosol)
   KEGG R03245

4. ATP:(R)-5-diphosphomevalonate carboxy-lyase (adding ATP; isopentenyl-diphosphate-forming), EC 4.1.1.33
   ATP + 5-diphosphomevalonate -> ADP + Phosphate + CO2 + Isopentenyldiphosphate  (cytosol)
   KEGG R01121

5. trans,trans-Farnesyl-diphosphate:isopentenyl-diphosphate farnesyltranstransferase, EC 2.5.1.29
   Isopentenyldiphosphate + Farnesyldiphosphate -> PPi + H+ + Geranylgeranyl diphosphate  (cytosol)
   Genes: ARCPR_RS07810
   KEGG R02061

6. Isopentenyl-diphosphate delta3-delta2-isomerase, EC 5.3.3.2
   Isopentenyldiphosphate <-> DMAPP  (cytosol)
   Genes: fni [ARCPR_RS07815]
   KEGG R01123

7. Dimethylallyl-diphosphate:isopentenyl-diphosphate, EC 2.5.1.1
   Isopentenyldiphosphate + DMAPP -> PPi + H+ + Geranyldiphosphate  (cytosol)
   Genes: ARCPR_RS07810
   KEGG R01658

8. Geranyl-diphosphate:isopentenyl-diphosphate geranyltrans-transferase, EC 2.5.1.10
   Isopentenyldiphosphate + Geranyldiphosphate -> PPi + H+ + Farnesyldiphosphate  (cytosol)
   Genes: ARCPR_RS07810
   KEGG R02003

9. Undecaprenyl diphosphate synthase, EC 2.5.1.31
   8 Isopentenyldiphosphate + Farnesyldiphosphate <-> 8 PPi + 8 H+ + Bactoprenyl diphosphate  (cytosol)
   Genes: ARCPR_RS01290

10. (2E,6E)-farnesyl-diphosphate:isopentenyl-diphosphate farnesyltranstransferase (adding 3 isopentenyl units), EC 2.5.1.83
   3 Isopentenyldiphosphate + Farnesyldiphosphate -> 3 PPi + 3 H+ + all-trans-Hexaprenyl diphosphate  (cytosol)
   KEGG R09245

Genes: ARCPR_RS07810, fni, mvk, ARCPR_RS01290